Prephenate biosynthesis in Schizosaccharomyces cryophilus OY26

Class: Metabolic intermediate biosynthesis. Proteins placed by automatic annotation (unreviewed entries).

Sub-pathway: prephenate from chorismate
Step 1 of 1: chorismate mutase (EC 5.4.99.5). Genes: SPOG_02064 (S9W2N7)
  chorismate = prephenate [RHEA:13897]
